Organism: Salipiger mucosus DSM 16094. Proteins placed by automatic annotation (unreviewed entries).

Sub-pathway: (R)-lactate from methylglyoxal
Step 2 of 2: hydroxyacylglutathione hydrolase (EC 3.1.2.6). Genes: gloB (Salmuc_01400, S9R4A1)
  an S-(2-hydroxyacyl)glutathione + H2O = a 2-hydroxy carboxylate + glutathione + H(+) [RHEA:21864]

Pathway: methylglyoxal degradation (secondary metabolite metabolism) in Salipiger mucosus DSM 16094.
